L-kynurenine degradation in Streptomyces qinzhouensis

Class: Amino-acid degradation. Proteins placed by automatic annotation (unreviewed entries).

Sub-pathway: L-alanine and anthranilate from L-kynurenine
Step 1 of 1: kynureninase (EC 3.7.1.3). Genes: kynU (FQU76_17770, A0A5B8J889)
  3-hydroxy-L-kynurenine + H2O = 3-hydroxyanthranilate + L-alanine + H(+) [RHEA:25143]
  L-kynurenine + H2O = anthranilate + L-alanine + H(+) [RHEA:16813]
